Organism: Brassica oleracea
Source: PlantRegMap (part 2 of 2)
Method: promoter motif matches that lie in conserved elements or pass the FunTFBS conservation filter

Targets with a motif in a conserved element, continued:
LOC106302483, LOC106318840, LOC106310561, LOC106332454, LOC106316657, LOC106318136, LOC106327339, LOC106318613, LOC106328175, LOC106317925, LOC106315689, LOC106310345, LOC106325682, LOC106335338, LOC106340232, LOC106311389, LOC106316301, LOC106333768, LOC106294999, LOC106343004, LOC106328288, LOC106301539, LOC106311692, LOC106312662, LOC106343662,
LOC106334499, LOC106300414, LOC106300320, LOC106333269, LOC106295945, LOC106341461, LOC106318237, LOC106309640, LOC106333275, LOC106342109, LOC106316809, LOC106310519, LOC106307737, LOC106331523, LOC106319666, LOC106322793, LOC106339968, LOC106301155, LOC106325688, LOC106299284, LOC106315384, LOC106326704, LOC106327423, LOC106319249, LOC106309673,
LOC106294772, LOC106340045, LOC106328633, LOC106339427, LOC106339209, LOC106298550, LOC106294328, LOC106301118, LOC106328938, LOC106315663, LOC106329677, LOC106334906, LOC106335852, LOC106296260, LOC106318903, LOC106294620, LOC106300793, LOC106326938, LOC106336404, LOC106332800, LOC106307825, LOC106303711, TRNAV-CAC, LOC106332059, LOC106331917,
LOC106306296, LOC106333929, LOC106331321, LOC106341960, LOC106315564, LOC106311162, LOC106296046, LOC106336934, LOC106296707, LOC106299407, LOC106321208, LOC106334602, LOC106294955, LOC106334516, LOC106292870, LOC106335159, LOC106325769, LOC106331521, LOC106295120, LOC106294501, LOC106294866, LOC106318679, LOC106292904, LOC106306445, LOC106317991,
LOC106328732, LOC106336872, LOC106312683, LOC106297774, LOC106335233, LOC106324512, LOC106321678, LOC106324405, LOC106339605, LOC106318289, LOC106319146, LOC106305109, LOC106334930, LOC106343658, LOC106298348, LOC106293575, LOC106328333, LOC106322944, LOC106320408, LOC106326030, LOC106296308, LOC106332364, LOC106317298, LOC106334759, LOC106312592,
LOC106316481, LOC106308941, LOC106309739, LOC106312877, LOC106327453, LOC106341271, LOC106293092, LOC106294463, LOC106306026, LOC106300479, LOC106328602, LOC106310109, LOC106326227, LOC106326312, LOC106311526, LOC106331474, LOC106294123, LOC106331139, LOC106310093, LOC106301649, LOC106313188, LOC106319502, LOC106305069, LOC106313611, LOC106294701,
LOC106301196, LOC106304044, LOC106295677, LOC106296039, LOC106301920, LOC106328230, LOC106328721, LOC106327102, LOC106312707, LOC106340602, LOC106293325, LOC106310822, LOC106343677, LOC106296570, LOC106313806, LOC106343046, LOC106313833, LOC106303817, LOC106301078, LOC106342074, LOC106326693, LOC106293609, LOC106315301, LOC106342497, LOC106340860,
LOC106341089, LOC106305966, LOC106320684, LOC106307212, LOC106319492, LOC106303670, LOC106321254, LOC106334985, LOC106312242, LOC106326915, LOC106294039, LOC106335039, LOC106313217, LOC106294421, LOC106327634, LOC106300469, LOC106301988, LOC106327919, LOC106329490, LOC106329157, LOC106295234, LOC106294531, LOC106299474, LOC106318603, LOC106312844,
LOC106311881, LOC106328549, LOC106307911, LOC106313908, LOC106308889, LOC106330289, LOC106317987, LOC106318550, LOC106342971, LOC106320091, LOC106329011, LOC106325318, LOC106306839, LOC106339168, LOC106306234, LOC106307314, LOC106327894, LOC106320911, LOC106318490, LOC106343256, LOC106337541, LOC106332532, LOC106306221, LOC106324738, LOC106303272,
LOC106338312, LOC106306377, LOC106313426, LOC106295326, LOC106320971, LOC106312317, LOC106335611, LOC106341570, LOC106318267, LOC106317405, LOC106335984, LOC106301849, LOC106339748, LOC106332645, LOC106325269, LOC106316731, LOC106339496, LOC106314234, LOC106298986, LOC106316920, LOC106309631, LOC106324540, LOC106312520, LOC106333526, LOC106307527,
LOC106292597, LOC106311682, LOC106320798, LOC106300497, LOC106339361, LOC106320676, LOC106341042, LOC106344275, LOC106342340, LOC106334075, LOC106294980, LOC106322586, LOC106300835, LOC106295728, LOC106318444, LOC106340150, LOC106315882, LOC106318660, LOC106299880, LOC106304797, LOC106309302, LOC106304985, LOC106326947, LOC106333408, LOC106296704,
LOC106342023, LOC106325955, LOC106344609, LOC106312054, LOC106342533, LOC106331591, LOC106307184, LOC106340887, LOC106330311, LOC106328193, LOC106295504, LOC106341601, LOC106301685, LOC106315502, LOC106303703, LOC106342200, TRNAK-UUU, LOC106341826, LOC106319320, LOC106333227, LOC106337248, LOC106322820, LOC106335467, LOC106335291, LOC106342501,
LOC106304078, LOC106303747, LOC106317935, LOC106307498, LOC106328525, LOC106313986, LOC106307309, LOC106334841, LOC106325683, LOC106293215, LOC106309040, LOC106332150, LOC106295163, LOC106317673, LOC106335373, LOC106301903, LOC106314846, LOC106343442, LOC106336837, LOC106341535, LOC106328271, LOC106341663, LOC106329209, LOC106295333, LOC106299952,
LOC106328939, LOC106336527, LOC106311131, LOC106326911, LOC106306309, LOC106305841, LOC106299510, LOC106312473, LOC106311706, LOC106303627, LOC106298695, LOC106342496, LOC106315960, LOC106327890, LOC106318538, LOC106342787, LOC106295839, LOC106315772, LOC106312201, LOC106307823, LOC106341974, LOC106307698, LOC106342158, LOC106293814, LOC106336340,
LOC106319809, LOC106307200, LOC106309952, LOC106304369, LOC106304891, LOC106295876, LOC106303848, LOC106318008, LOC106317861, LOC106336688, LOC106317672, LOC106340629, LOC106308369, LOC106293192, LOC106312058, LOC106312021, LOC106296811, LOC106299525, LOC106305797, LOC106309763, LOC106294046, LOC106301243, LOC106342160, LOC106327574, LOC106310996,
LOC106327901, LOC106305973, LOC106331904, LOC106298965, LOC106310181, LOC106324850, LOC106340460, LOC106293800, LOC106301489, LOC106315923, LOC106337686, LOC106322619, LOC106325864, LOC106300586, LOC106302212, LOC106304407, LOC106344175, LOC106306928, LOC106293468, LOC106341071, LOC106312836, LOC106323157, LOC106323259, LOC106298484, LOC106324576,
LOC106307692, LOC106306260, LOC106305784, LOC106307000, LOC106312681, LOC106294641, LOC106325609, LOC106331833, LOC106295185, LOC106335482, LOC106325366, LOC106322624, LOC106299109, LOC106296935, LOC106311989, LOC106337741, LOC106335741, LOC106318143, LOC106294583, LOC106322653, LOC106312635, LOC106305142, LOC106332405, LOC106315306, nad1,
LOC106319097, LOC106328867, LOC106332713, LOC106322764, LOC106310293, LOC106319379, LOC106335163, LOC106303832, LOC106334476, LOC106334517, LOC106293726, LOC106311835, LOC106320255, LOC106299867, LOC106302289, LOC106319787, LOC106332106, LOC106322435, LOC106318079, LOC106296897, LOC106333043, LOC106342681, LOC106337775, LOC106336899, LOC106336843,
LOC106307183, LOC106301184, LOC106333226, LOC106295624, LOC106311654, LOC106325405, LOC106327682, LOC106334960, LOC106312834, LOC106328135, LOC106316330, LOC106344881, LOC106311977, LOC106343404, LOC106296176, LOC106297077, LOC106293137, LOC106334850, LOC106301342, LOC106332577, LOC106335621, LOC106327020, LOC106313161, LOC106335997, LOC106310583,
LOC106311275, LOC106320296, LOC106309604, LOC106324433, LOC106322812, LOC106336755, LOC106305899, LOC106309179, LOC106321315, LOC106304138, LOC106340200, LOC106339776, LOC106326335, LOC106311397, LOC106324989, LOC106323407, LOC106306969, LOC106343844, LOC106342515, LOC106318908, LOC106294746, LOC106332282, TRNAN-GUU, LOC106310782, LOC106317823,
LOC106341749, LOC106315429, LOC106339730, LOC106318426, LOC106296174, LOC106313065, LOC106298289, LOC106306892, LOC106327302, LOC106333769, LOC106316707, LOC106298941, LOC106335994, LOC106309714, LOC106312762, LOC106317671, LOC106317679, LOC106336909, LOC106301232, LOC106327796, LOC106313324, LOC106310245, LOC106339374, LOC106331281, LOC106294640,
LOC106318514, LOC106310615, LOC106295383, LOC106312129, LOC106301884, LOC106327563, LOC106312472, LOC106319130, LOC106324771, LOC106311806, LOC106305992, LOC106341994, LOC106329434, LOC106343881, LOC106328142, LOC106337081, LOC106340402, LOC106314005, LOC106299816, LOC106327356, LOC106300349, LOC106342161, LOC106301609, LOC106304905, LOC106313775,
LOC106332569, LOC106300184, LOC106327542, LOC106323702, LOC106304192, LOC106318147, LOC106313424, LOC106314937, LOC106308565, LOC106315981, LOC106327262, LOC106320976, LOC106312564, LOC106336393, LOC106336160, LOC106313618, LOC106336123, LOC106298508, LOC106303669, LOC106309671, LOC106327999, LOC106306174, LOC106299883, LOC106331490, LOC106342929,
LOC106335716, LOC106309540, LOC106296805, LOC106300116, LOC106305302, LOC106319098, LOC106341369, LOC106306351, LOC106343670, LOC106319393, LOC106300852, LOC106305229, LOC106293922, LOC106328743, LOC106318568, LOC106327535, LOC106324786, LOC106338787, LOC106318418, LOC106329290, LOC106318448, LOC106303566, LOC106313108, LOC106335803, LOC106311412,
LOC106292839, LOC106318386, LOC106329308, LOC106332133, LOC106306697, LOC106327604, LOC106328115, LOC106341043, LOC106309374, LOC106320090, LOC106339641, LOC106313231, LOC106293052, LOC106313256, LOC106313122, LOC106341224, LOC106300190, LOC106318478, LOC106315629, LOC106302491, LOC106326498, LOC106318733, LOC106318799, LOC106313404, LOC106317125,
LOC106343517, LOC106299969, LOC106314016, LOC106342679, LOC106336206, LOC106337575, LOC106317182, LOC106308607, LOC106317962, LOC106338170, LOC106304366, LOC106314577, LOC106304042, LOC106311466, LOC106310532, LOC106342821, LOC106299118, LOC106328671, LOC106295866, LOC106324206, LOC106331269, LOC106301833, LOC106302103, LOC106304016, LOC106299377,
LOC106321353, LOC106313412, LOC106319311, LOC106307965, LOC106314565, LOC106312431, LOC106326852, LOC106296514, LOC106318417, LOC106304545, LOC106301659, LOC106307927, LOC106292362, LOC106309266, LOC106328583, LOC106318831, LOC106294747, LOC106315612, LOC106301942, LOC106343047, LOC106327468, LOC106329527, LOC106300651, LOC106322451, LOC106301666,
LOC106299372, LOC106319256, LOC106302033, LOC106307908, LOC106335018, LOC106314080, LOC106298688, LOC106293166, LOC106308029, LOC106335230, LOC106317839, LOC106305397, LOC106313340, LOC106301949, LOC106312372, LOC106295648, LOC106298540, LOC106306429, LOC106328910, LOC106309217, LOC106342858, LOC106328347, LOC106303494, LOC106342223, LOC106310382,
LOC106311952, LOC106343230, LOC106306855, LOC106315144, LOC106341899, LOC106325207, LOC106324759, LOC106337640, LOC106333834, LOC106324971, LOC106330011, LOC106336018, LOC106300541, LOC106310970, LOC106323625, LOC106329215, LOC106304912, LOC106302061, LOC106317800, LOC106337394, LOC106326444, LOC106335197, LOC106298955, LOC106332708, LOC106327506,
LOC106299412, LOC106329232, LOC106304651, LOC106312248, LOC106319537, LOC106293718, LOC106296252, LOC106292997, LOC106332431, LOC106328641, LOC106292178, LOC106325109, LOC106298241, LOC106335692, LOC106335942, LOC106294410, LOC106308066, LOC106310250, LOC106303698, LOC106317145, LOC106307589, LOC106299868, LOC106324640, LOC106317936, LOC106309031,
LOC106341895, LOC106303803, LOC106302107, LOC106317905, LOC106298639, LOC106336342, LOC106311471, LOC106296296, LOC106307232, LOC106322843, LOC106292577, LOC106312183, LOC106340056, LOC106308794, LOC106305836, LOC106312675, LOC106294908, LOC106317769, LOC106295927, LOC106327369, LOC106341838, LOC106312113, LOC106294524, LOC106327382, LOC106337105,
LOC106319441, LOC106316496, LOC106307227, LOC106312352, LOC106311597, LOC106319323, LOC106307160, LOC106319622, LOC106295461, LOC106312219, LOC106342745, LOC106326640, LOC106322455, LOC106342655, LOC106309968, LOC106336776, LOC106313765, LOC106313900, LOC106301821, LOC106312353, LOC106301367, LOC106318683, LOC106326531, LOC106303020, LOC106336574,
LOC106318503, LOC106344648, LOC106317439, LOC106316050, LOC106339673, LOC106327057, LOC106317633, LOC106298345, LOC106328805, LOC106341742, LOC106331385, LOC106318883, LOC106325685, LOC106320264, LOC106336250, LOC106342338, LOC106293059, LOC106329371, LOC106300947, LOC106298207, LOC106336857, LOC106319410, LOC106322659, LOC106340781, LOC106304904,
LOC106305924, LOC106298238, LOC106292506, LOC106311309, rps4, LOC106327121, LOC106334843, LOC106331387, LOC106315542, LOC106293920, LOC106313599, LOC106311041, LOC106312297, LOC106334781, LOC106316388, LOC106340819, LOC106334140, LOC106305220, LOC106319907, LOC106313788, LOC106300145, LOC106318533, LOC106326439, LOC106304685, LOC106324744,
LOC106307256, LOC106332163, LOC106335087, LOC106334213, LOC106307802, LOC106306378, LOC106322895, LOC106329770, LOC106311812, LOC106344972, LOC106335846, LOC106307367, LOC106319089, LOC106339897, LOC106328666, LOC106307141, LOC106343666, LOC106329086, LOC106300665, LOC106300972, LOC106303930, LOC106305606, LOC106307199, LOC106299768, LOC106318036,
LOC106334595, LOC106296377, LOC106322540, LOC106334526, LOC106321081, LOC106306417, LOC106342514, LOC106301110, LOC106342905, LOC106296004, LOC106327476, LOC106306961, LOC106320067, LOC106295011, LOC106299368, LOC106311622, LOC106327695, LOC106334846, LOC106301616, LOC106312652, LOC106304743, LOC106294917, LOC106328736, LOC106300232, LOC106343173,
LOC106310560, LOC106299472, LOC106323204, LOC106313502, LOC106327157, LOC106299287, LOC106296026, LOC106340760, LOC106300932, LOC106328538, LOC106296015, LOC106342297, LOC106296137, LOC106335572, LOC106315691, LOC106295852, LOC106296197, LOC106331859, LOC106306753, LOC106319087, LOC106305154, LOC106333589, LOC106313048, LOC106293774, LOC106311171,
LOC106324821, LOC106304023, LOC106302325, LOC106335320, LOC106306840, LOC106303456, LOC106335494, LOC106317678, LOC106340283, LOC106331333, LOC106297095, LOC106306114, LOC106343664, LOC106304960, LOC106335647, LOC106309716, LOC106332896, LOC106316106, LOC106307461, LOC106318844, LOC106307196, LOC106317632, LOC106324991, LOC106307092, LOC106315528,
LOC106306044, LOC106335709, LOC106324004, LOC106309490, LOC106300798, LOC106292692, LOC106334490, LOC106328070, LOC106342947, LOC106296687, LOC106295492, LOC106327665, LOC106336766, LOC106312639, LOC106325521, LOC106325000, LOC106295248, LOC106332845, LOC106318385, LOC106326103, LOC106305977, LOC106340475, LOC106332481, LOC106317931, LOC106323979,
LOC106310071, LOC106306233, LOC106305651, LOC106313148, LOC106331024, LOC106320865, LOC106340163, LOC106329022, LOC106292831, LOC106342505, LOC106336051, LOC106315919, LOC106307266, atp9, LOC106306857, LOC106305042, LOC106313781, LOC106323066, LOC106318218, LOC106300472, LOC106296038, LOC106332631, LOC106328986, LOC106343028, LOC106335408,
LOC106324990, LOC106292580, LOC106316387, LOC106303618, LOC106320215, LOC106309737, LOC106319761, LOC106313306, LOC106317354, LOC106335126, LOC106295605, LOC106306072, LOC106316405, LOC106299453, LOC106313662, LOC106327301, LOC106295105, LOC106313474, LOC106312631, LOC106320878, LOC106317926, LOC106312591, LOC106328256, LOC106313958, LOC106300454,
LOC106292909, LOC106310168, LOC106339841, LOC106335239, LOC106339408, LOC106339322, LOC106313680, LOC106295631, LOC106342465, LOC106328430, LOC106335817, LOC106296813, LOC106328030, LOC106319401, LOC106298963, LOC106316661, LOC106325049, LOC106330481, LOC106328702, LOC106335067, LOC106323463, LOC106316505, LOC106314067, LOC106325172, LOC106322469,
LOC106327661, LOC106292302, LOC106306834, LOC106317982, LOC106336411, LOC106342642, LOC106328877, LOC106328728, LOC106325147, LOC106295405, LOC106325954, LOC106339643, LOC106333187, LOC106317179, LOC106336155, LOC106298704, LOC106335869, LOC106307479, LOC106301197, LOC106301301, LOC106313174, LOC106293602, LOC106319151, LOC106296849, LOC106295473,
LOC106325467, LOC106298790, LOC106315892, LOC106313722, LOC106327045, LOC106344034, LOC106340604, LOC106314072, LOC106316598, LOC106322836, LOC106328355, LOC106318625, LOC106330390, LOC106307937, LOC106318947, LOC106341350, LOC106312387, LOC106309685, LOC106301273, LOC106310770, LOC106309203, LOC106344487, LOC106299523, LOC106316346, LOC106296306,
LOC106317961, LOC106318176, LOC106335440, LOC106331726, LOC106313033, LOC106295081, LOC106301584, LOC106319086, LOC106327012, LOC106332974, LOC106316429, LOC106303503, LOC106307507, LOC106301670, LOC106300552, LOC106334605, LOC106337295, TRNAR-UCU, LOC106336302, LOC106311480, LOC106343318, LOC106295367, LOC106325613, TRNAV-UAC, LOC106333725,
LOC106317883, LOC106337097, LOC106312931, LOC106303628, LOC106319063, LOC106301962, LOC106338743, LOC106304773, LOC106334100, LOC106313187, LOC106332020, LOC106296799, LOC106315029, LOC106310475, LOC106333386, LOC106334564, LOC106305902, LOC106301268, LOC106296190, LOC106320823, LOC106318372, LOC106310126, LOC106318130, LOC106307616, LOC106329012,
LOC106328741, LOC106342962, LOC106318145, LOC106320284, LOC106309465, LOC106299990, LOC106329484, LOC106329190, LOC106335124, LOC106336135, LOC106299821, LOC106303916, LOC106308423, LOC106301576, LOC106304128, LOC106318127, LOC106301985, LOC106339633, LOC106342964, LOC106316155, LOC106313738, LOC106295587, LOC106343629, LOC106316526, LOC106329542,
LOC106341888, LOC106327247, LOC106324198, LOC106325628, LOC106293584, LOC106333314, LOC106319495, LOC106312316, LOC106341804, LOC106320184, LOC106310856, LOC106339490, LOC106296853, LOC106312277, LOC106306932, LOC106309677, LOC106312131, LOC106336194, LOC106307608, LOC106343069, LOC106319290, LOC106295040, LOC106343950, orf257, LOC106320963,
LOC106312071, LOC106317891, LOC106332571, LOC106307794, LOC106339844, LOC106293793, LOC106342556, nad4, LOC106319118, LOC106324853, LOC106312847, LOC106336542, LOC106343780, LOC106319690, LOC106310444, LOC106303758, LOC106340023, LOC106327505, LOC106294404, LOC106343075, LOC106308309, LOC106306365, LOC106302215, LOC106344070, LOC106303857,
LOC106316904, LOC106315876, LOC106320403, LOC106296741, LOC106329798, LOC106324740, LOC106324703, LOC106322707, LOC106332512, LOC106327663, LOC106331498, trnD, LOC106316616, LOC106318899, LOC106336091, LOC106309071, LOC106319030, LOC106319193, LOC106313620, LOC106304322, LOC106301394, LOC106304989, LOC106325971, LOC106305081, LOC106296412,
LOC106335776, LOC106324789, LOC106329315, LOC106296417, LOC106296487, LOC106334821, LOC106342283, LOC106297321, TRNAT-CGU, LOC106310178, LOC106303842, LOC106293072, LOC106325611, LOC106319556, LOC106339167, LOC106298455, LOC106324673, LOC106318293, LOC106322466, LOC106310911, LOC106315877, LOC106319280, LOC106342129, LOC106317449, LOC106320527,
LOC106297356, LOC106299645, LOC106341984, LOC106298994, LOC106340455, LOC106310772, LOC106318358, LOC106310249, LOC106327867, LOC106308967, LOC106335941, LOC106331820, LOC106309045, LOC106310320, LOC106302022, LOC106319363, LOC106337252, LOC106317927, LOC106292738, LOC106336181, LOC106328880, LOC106306906, LOC106334185, LOC106317801, LOC106295760,
LOC106329555, LOC106313146, LOC106305878, LOC106343489, LOC106335354, LOC106292479, LOC106341927, LOC106339119, LOC106295712, LOC106325179, LOC106336858, LOC106335037, LOC106318049, LOC106317276, LOC106338753, LOC106307137, LOC106301774, LOC106292753, LOC106304018, LOC106308892, LOC106334042, LOC106315774, LOC106295257, LOC106296966, LOC106317884,
LOC106309961, LOC106309062, LOC106334541, LOC106316139, LOC106305911, LOC106320014, LOC106300132, LOC106332135, LOC106299036, LOC106313082, LOC106310959, LOC106311129, LOC106321062, LOC106295184, LOC106333487, LOC106327323, LOC106299784, LOC106296668, LOC106306308, LOC106326366, LOC106307265, LOC106325093, LOC106298430, LOC106306198, LOC106313479,
LOC106294100, LOC106311693, LOC106324995, LOC106335544, LOC106340310, LOC106326871, LOC106293048, LOC106328356, LOC106333404, LOC106314486, LOC106308175, LOC106344562, LOC106328374, LOC106296335, LOC106323746, LOC106333351, LOC106302268, LOC106294468, LOC106341801, LOC106318195, LOC106304442, TRNAL-CAG, LOC106331829, LOC106333123, LOC106312772,
LOC106317524, LOC106336690, LOC106300247, LOC106301283, LOC106340164, TRNAE-CUC, LOC106313417, LOC106336695, LOC106316332, LOC106309587, LOC106327366, LOC106298417, LOC106343893, LOC106336873, LOC106336410, LOC106295493, LOC106312654, LOC106313285, LOC106295025, LOC106308174, LOC106305888, LOC106301304, LOC106321975, LOC106332530, LOC106306713,
LOC106326153, LOC106332992, LOC106318100, LOC106319135, LOC106336016, LOC106309530, LOC106325743, LOC106315707, LOC106318290, LOC106312629, LOC106319601, LOC106303665, LOC106332386, LOC106318704, LOC106303947, LOC106319182, LOC106336197, LOC106302397, LOC106309753, LOC106297102, LOC106311988, LOC106343849, LOC106335444, LOC106312561, LOC106342694,
LOC106313062, TRNAT-UGU, LOC106336092, LOC106299639, LOC106323256, LOC106337900, LOC106341252, LOC106296088, LOC106292791, LOC106331513, LOC106312188, LOC106342270, LOC106316280, LOC106311520, LOC106336494, LOC106337344, LOC106316828, LOC106294755, LOC106311410, LOC106295187, LOC106313145, LOC106316621, LOC106328269, LOC106331666, LOC106312255,
LOC106321012, LOC106307676, LOC106312802, LOC106326342, LOC106304889, LOC106325626, LOC106341656, LOC106293454, LOC106319093, LOC106317197, LOC106320784, LOC106308535, LOC106334016, LOC106343195, LOC106307190, LOC106315757, LOC106298156, LOC106328128, LOC106312637, LOC106311047, LOC106315168, LOC106310419, LOC106336726, LOC106305430, LOC106313305,
LOC106295516, LOC106326079, LOC106334402, LOC106343958, LOC106333218, LOC106296041, LOC106309546, LOC106317876, LOC106310014, LOC106336908, LOC106325640, LOC106304066, LOC106327140, LOC106340415, LOC106343130, LOC106311166, LOC106336583, LOC106303726, LOC106295530, LOC106307957, LOC106315799, LOC106294805, LOC106302062, LOC106309946, LOC106327132,
LOC106309759, LOC106299152, LOC106322769, LOC106292819, LOC106295175, LOC106342723, LOC106301748, LOC106330109, LOC106312878, LOC106312121, LOC106292289, LOC106311027, LOC106313968, LOC106335910, LOC106311923, LOC106339919, LOC106339834, LOC106328930, LOC106334561, LOC106295902, LOC106322474, LOC106331753, LOC106295830, LOC106293537, LOC106300180,
LOC106324325, LOC106335896, LOC106300225, LOC106310590, LOC106316693, LOC106341106, LOC106316572, LOC106306038, LOC106304454, LOC106336284, LOC106294167, LOC106342324, LOC106317774, LOC106293213, LOC106331589, LOC106325244, LOC106306459, LOC106317680, LOC106342373, LOC106306181, LOC106328719, LOC106324647, LOC106325321, LOC106298395, LOC106306292,
LOC106343757, LOC106332854, LOC106337554, LOC106296185, LOC106328567, LOC106325656, LOC106342208, LOC106335370, LOC106311771, LOC106301720, LOC106336800, LOC106324403, LOC106313002, LOC106313375, LOC106343373, LOC106328352, LOC106300491, LOC106337078, LOC106307526, LOC106307101, LOC106335885, LOC106334508, LOC106303550, LOC106310332, LOC106326104,
LOC106311764, LOC106298431, LOC106311049, LOC106309559, LOC106332496, LOC106328414, LOC106342550, LOC106327214, LOC106312661, LOC106343315, LOC106325510, LOC106315627, LOC106345040, LOC106300945, LOC106299203, LOC106344163, LOC106305401, LOC106319275, LOC106298895, LOC106324679, LOC106327707, LOC106313255, LOC106324256, LOC106322048, LOC106322364,
LOC106294079, LOC106332288, LOC106334832, LOC106323467, LOC106336880, LOC106329983, LOC106327520, LOC106308777, LOC106309947, LOC106300165, LOC106299449, LOC106307509, LOC106305901, LOC106306121, LOC106328326, LOC106303281, LOC106339745, LOC106335919, LOC106336409, LOC106328979, LOC106332017, TRNAE-UUC, LOC106338134, LOC106328016, LOC106340596,
LOC106327998, LOC106333460, LOC106327019, LOC106299594, LOC106325765, LOC106325064, LOC106344071, LOC106327804, LOC106299978, LOC106334090, LOC106303166, LOC106294263, LOC106292544, LOC106306060, LOC106323172, LOC106316491, LOC106307974, LOC106320980, LOC106332456, LOC106300602, LOC106314714, LOC106306410, LOC106305656, LOC106295604, LOC106342508,
LOC106322635, LOC106303582, LOC106332385, LOC106323537, LOC106334855, LOC106331395, LOC106323235, LOC106305226, LOC106328357, LOC106335474, LOC106301658, LOC106303940, LOC106330209, LOC106304724, LOC106294032, LOC106317901, LOC106309785, LOC106320628, LOC106325925, LOC106292193, LOC106312238, LOC106304581, LOC106301310, LOC106309860, LOC106300455,
LOC106297747, LOC106341018, LOC106322655, LOC106327883, LOC106318035, LOC106335750, LOC106341789, LOC106298445, LOC106331636, LOC106296494, LOC106310446, LOC106312128, LOC106316521, LOC106331437, LOC106330527, LOC106326167, LOC106317690, LOC106295997, LOC106336943, LOC106300152, LOC106319339, LOC106308936, LOC106317088, LOC106299515, LOC106317446,
LOC106306690, LOC106320835, LOC106308055, LOC106335121, LOC106297772, LOC106342327, LOC106319387, LOC106313746, LOC106319027, LOC106313845, LOC106339399, LOC106306170, LOC106311782, LOC106342312, LOC106303344, LOC106329486, LOC106319389, LOC106313405, LOC106342730, LOC106334519, LOC106307376, LOC106310559, LOC106300078, LOC106316218, LOC106327036,
LOC106325383, LOC106326841, LOC106311643, LOC106295026, LOC106335465, LOC106326725, LOC106311726, LOC106339583, LOC106318229, trnN, LOC106325448, LOC106336629, LOC106307649, LOC106301312, LOC106326834, LOC106304678, LOC106335321, LOC106334604, LOC106300164, LOC106310492, LOC106313565, LOC106330413, LOC106311491, LOC106328100, LOC106318925,
LOC106336605, LOC106327221, LOC106294926, LOC106307014, LOC106312587, LOC106315760, LOC106330987, LOC106302434, LOC106315893, LOC106301807, LOC106312408, LOC106324734, LOC106300588, LOC106336915, LOC106319139, LOC106300564, LOC106300559, LOC106332186, LOC106329069, LOC106324883, LOC106316333, LOC106295664, LOC106343434, LOC106339295, LOC106319259,
LOC106294662, LOC106303637, LOC106304824, LOC106336019, LOC106339966, LOC106296864, LOC106326872, LOC106311662, LOC106329618, LOC106318640, LOC106330125, LOC106335937, LOC106324561, LOC106343110, LOC106334415, LOC106305968, LOC106293904, LOC106319346, LOC106325025, LOC106296367, LOC106319319, LOC106306155, LOC106336415, LOC106319203, LOC106335806,
LOC106342943, LOC106306470, LOC106308605, LOC106336493, LOC106331604, LOC106313184, LOC106299136, LOC106292922, LOC106314006, LOC106326839, LOC106325409, LOC106339586, LOC106300386, LOC106322480, LOC106339782, LOC106310649, LOC106334972, LOC106341486, LOC106298764, LOC106318513, LOC106310110, LOC106318626, LOC106334729, LOC106304295, LOC106301429,
LOC106306486, LOC106323410, LOC106320286, LOC106317783, LOC106313910, LOC106335364, LOC106326948, LOC106315616, LOC106312460, LOC106337143, LOC106335480, LOC106325540, LOC106326131, LOC106343868, LOC106328552, LOC106296130, LOC106335560, LOC106313607, LOC106311760, LOC106319597, LOC106313139, LOC106318886, LOC106334804, LOC106304446, LOC106335580,
LOC106313237, LOC106292942, LOC106314082, orf106b, LOC106307939, LOC106344294, LOC106293225, LOC106335921, LOC106342596, LOC106319357, LOC106326820, LOC106305359, LOC106342409, LOC106301559, LOC106328364, LOC106301027, LOC106312096, LOC106297099, LOC106333949, TRNAA-UGC, LOC106295484, LOC106317210, LOC106337729, LOC106333331, LOC106337073,
LOC106322834, LOC106322607, LOC106304079, LOC106305724, LOC106335019, LOC106293380, LOC106300538, LOC106343166, LOC106325899, LOC106327338, LOC106334798, LOC106306042, LOC106333803, LOC106337716, LOC106323023, LOC106316007, LOC106324770, LOC106318086, LOC106294850, LOC106322717, LOC106330540, LOC106298940, LOC106331300, LOC106331808, LOC106304843,
LOC106307499, LOC106336035, LOC106325271, LOC106324639, LOC106337952, LOC106333469, LOC106296736, LOC106343560, LOC106308132, LOC106319014, LOC106332971, LOC106314974, LOC106295388, LOC106306974, LOC106319080, LOC106301115, LOC106329526, LOC106312211, LOC106334808, LOC106328810, LOC106317032, LOC106306007, LOC106328314, LOC106295176, LOC106322780,
LOC106320367, LOC106319532, LOC106342833, LOC106308858, LOC106328251, LOC106340044, LOC106334504, LOC106304280, LOC106298875, LOC106300716, LOC106319194, LOC106341983, LOC106318913, LOC106319081, LOC106340393, LOC106336298, LOC106322568, LOC106336167, LOC106328381, LOC106328158, LOC106298565, LOC106299609, LOC106313612, LOC106313899, LOC106299818,
LOC106292948, LOC106305087, LOC106340334, LOC106312540, LOC106324865, LOC106330452, LOC106329805, LOC106324848, LOC106313500, LOC106327413, LOC106331771, LOC106312495, LOC106325599, LOC106329307, LOC106298286, LOC106310042, LOC106342419, LOC106303521, LOC106334668, LOC106332303, LOC106331992, LOC106334620, LOC106305172, LOC106300108, LOC106339252,
LOC106329465, LOC106308292, LOC106313265, LOC106336254, LOC106320079, LOC106311437, LOC106333938, LOC106308015, LOC106320874, LOC106327994, LOC106327669, LOC106324962, LOC106306166, LOC106325145, LOC106317114, LOC106328496, LOC106303641, LOC106305562, LOC106342395, LOC106312608, LOC106336984, LOC106318458, LOC106328055, LOC106295170, LOC106335107,
LOC106335671, LOC106328833, LOC106306297, LOC106344171, LOC106292211, LOC106326803, TRNAG-GCC, LOC106328136, LOC106303650, LOC106343512, LOC106315577, LOC106299992, LOC106304434, LOC106336901, LOC106335042, LOC106326954, LOC106298360, LOC106341327, LOC106326927, LOC106300387, LOC106332192, LOC106326084, LOC106324820, LOC106328892, LOC106313695,
LOC106311783, LOC106342604, LOC106313308, LOC106315455, LOC106294499, LOC106325121, LOC106336939, LOC106319048, LOC106300111, LOC106331370

Regulon: LOC106296335 targets
Product: protein BASIC PENTACYSTEINE6
